Acetyl-CoA biosynthesis in Mycolicibacterium gilvum Spyr1

Class: Metabolic intermediate biosynthesis. Proteins placed by automatic annotation (unreviewed entries).

Sub-pathway: acetyl-CoA from acetate
Step 1 of 2: acetate kinase (EC 2.7.2.1). Genes: ackA (Mspyr1_05730, E6TA10)
  acetate + ATP = acetyl phosphate + ADP [RHEA:11352]
Step 2 of 2: phosphate acetyltransferase (EC 2.3.1.8). Genes: Mspyr1_05720 (E6TA09)
  acetyl-CoA + phosphate = acetyl phosphate + CoA [RHEA:19521]
